MapMan bin: Solute transport > carrier-mediated transport > APC superfamily > SulP family > molybdate transporter (MOT)
Species: Panicum hallii
Database: MapMan bin assignment (PLAZA 5.0)
Identifier: 24.2.3.1.2
Parent bin: Solute transport > carrier-mediated transport > APC superfamily > SulP family

Genes assigned to this bin (2):
- Pahal.5G227300
- Pahal.9G181600
